# A6HX39
Organism: Rattus norvegicus (translated from human by orthology)
Identifier: A6HX39

Regulation collected from pathway and interaction resources:
1. Binding partners, no direction known: Fam161a [HuRI, IntAct; PMID 25416956, 27107012, 31515488, 32296183]